A KEGG organism pathway
Organism: Streptomyces yunnanensis (Prokaryotes > Bacteria > Actinomycetota > Streptomyces)
Derived from the reference map by orthology, which does not show that the pathway is active here.

[Reaction sequence 1]
(1) alpha-D-Glucose => alpha-D-Glucose 6-phosphate. ATP + alpha-D-Glucose <=> ADP + alpha-D-Glucose 6-phosphate (R01786, EC 2.7.1.2). Catalysed by glucokinase: MOV08_10800, MOV08_18110, MOV08_29745, MOV08_33915.
(2) alpha-D-Glucose 6-phosphate <=> D-Fructose 6-phosphate (R13199, EC 5.3.1.9). Catalysed by glucose-6-phosphate isomerase: pgi (MOV08_30690).
(3) D-Fructose 6-phosphate => D-Fructose 1,6-bisphosphate. ATP + D-Fructose 6-phosphate <=> ADP + D-Fructose 1,6-bisphosphate (R00756, EC 2.7.1.11). Catalysed by ATP-dependent phosphofructokinase / diphosphate-dependent phosphofructokinase: MOV08_05695, MOV08_14345, MOV08_29780.
(4) D-Fructose 1,6-bisphosphate <=> Glycerone phosphate + D-Glyceraldehyde 3-phosphate (R01068, EC 4.1.2.13). Catalysed by fructose-bisphosphate aldolase, class II: MOV08_09005, fbaA (MOV08_22515).
(5) Glycerone phosphate <=> D-Glyceraldehyde 3-phosphate. D-Glyceraldehyde 3-phosphate <=> Glycerone phosphate (R01015, EC 5.3.1.1). Catalysed by triosephosphate isomerase (TIM): tpiA (MOV08_30670).
(6) D-Glyceraldehyde 3-phosphate <=> 3-Phospho-D-glyceroyl phosphate. D-Glyceraldehyde 3-phosphate + Orthophosphate + NAD+ <=> 3-Phospho-D-glyceroyl phosphate + NADH + H+ (R01061, EC 1.2.1.12). Catalysed by glyceraldehyde 3-phosphate dehydrogenase (phosphorylating): gap (MOV08_30660), MOV08_36355.
(7) 3-Phospho-D-glyceroyl phosphate <=> 3-Phospho-D-glycerate. ATP + 3-Phospho-D-glycerate <=> ADP + 3-Phospho-D-glyceroyl phosphate (R01512, EC 2.7.2.3). Catalysed by phosphoglycerate kinase: MOV08_30665.
(8) 3-Phospho-D-glycerate <=> 2-Phospho-D-glycerate. 2-Phospho-D-glycerate <=> 3-Phospho-D-glycerate (R01518, EC 5.4.2.11). Catalysed by 2,3-bisphosphoglycerate-dependent phosphoglycerate mutase: MOV08_18270.
(9) 2-Phospho-D-glycerate <=> Phosphoenolpyruvate. 2-Phospho-D-glycerate <=> Phosphoenolpyruvate + H2O (R00658, EC 4.2.1.11). Catalysed by enolase 1/2/3: eno (MOV08_25175).
(10) Phosphoenolpyruvate => Pyruvate. ATP + Pyruvate <=> ADP + Phosphoenolpyruvate (R00200, EC 2.7.1.40). Catalysed by pyruvate kinase: pyk (MOV08_14360), pyk (MOV08_30355).

[Reaction sequence 2]
(1) Oxaloacetate => Phosphoenolpyruvate. GTP + Oxaloacetate <=> GDP + Phosphoenolpyruvate + CO2 (R00431, EC 4.1.1.32). Catalysed by phosphoenolpyruvate carboxykinase (GTP): MOV08_16305. Alternatively: ITP + Oxaloacetate <=> IDP + Phosphoenolpyruvate + CO2 (R00726, EC 4.1.1.32). Catalysed by phosphoenolpyruvate carboxykinase (GTP): MOV08_16305.
(2) Phosphoenolpyruvate <=> 2-Phospho-D-glycerate. Reaction R00658 (eno), as in step 9 of reaction sequence 1.
(3) 2-Phospho-D-glycerate <=> 3-Phospho-D-glycerate. Reaction R01518 (MOV08_18270), as in step 8 of reaction sequence 1.
(4) 3-Phospho-D-glycerate <=> 3-Phospho-D-glyceroyl phosphate. Reaction R01512 (MOV08_30665), as in step 7 of reaction sequence 1.
(5) 3-Phospho-D-glyceroyl phosphate <=> D-Glyceraldehyde 3-phosphate. Reaction R01061 (gap, MOV08_36355), as in step 6 of reaction sequence 1.
(6) D-Glyceraldehyde 3-phosphate <=> Glycerone phosphate. Reaction R01015 (tpiA), as in step 5 of reaction sequence 1.
(7) Glycerone phosphate + D-Glyceraldehyde 3-phosphate <=> D-Fructose 1,6-bisphosphate. Reaction R01068 (MOV08_09005, fbaA), as in step 4 of reaction sequence 1.
(8) D-Fructose 1,6-bisphosphate => D-Fructose 6-phosphate. D-Fructose 1,6-bisphosphate + H2O <=> D-Fructose 6-phosphate + Orthophosphate (R00762, EC 3.1.3.11). Catalysed by fructose-1,6-bisphosphatase II: glpX (MOV08_16005).

[Reaction sequence 3]
(1) Pyruvate + Thiamin diphosphate => 2-(alpha-Hydroxyethyl)thiamine diphosphate. Pyruvate + Thiamin diphosphate <=> 2-(alpha-Hydroxyethyl)thiamine diphosphate + CO2 (R00014, EC 1.2.4.1). Catalysed by pyruvate dehydrogenase E1 component: aceE (MOV08_28440), aceE (MOV08_29495).
(2) 2-(alpha-Hydroxyethyl)thiamine diphosphate + Enzyme N6-(lipoyl)lysine <=> [Dihydrolipoyllysine-residue acetyltransferase] S-acetyldihydrolipoyllysine + Thiamin diphosphate (R03270, EC 1.2.4.1). Catalysed by pyruvate dehydrogenase E1 component: aceE.
(3) [Dihydrolipoyllysine-residue acetyltransferase] S-acetyldihydrolipoyllysine <=> Acetyl-CoA + Enzyme N6-(dihydrolipoyl)lysine. Acetyl-CoA + Enzyme N6-(dihydrolipoyl)lysine <=> CoA + [Dihydrolipoyllysine-residue acetyltransferase] S-acetyldihydrolipoyllysine (R02569, EC 2.3.1.12). Catalysed by pyruvate dehydrogenase E2 component (dihydrolipoyllysine-residue acetyltransferase): sucB (MOV08_29505).
Alternative to steps 1-3: Pyruvate => Acetyl-CoA. Pyruvate + CoA + NAD+ <=> Acetyl-CoA + CO2 + NADH + H+ (R00209, EC 1.2.1.104). Catalysed by pyruvate dehydrogenase E1 component: aceE; dihydrolipoyl dehydrogenase: lpdA (MOV08_11515), lpdA (MOV08_29510), lpdA (MOV08_38980); pyruvate dehydrogenase E2 component (dihydrolipoyllysine-residue acetyltransferase): sucB. Alternatively: 2 Reduced ferredoxin + Acetyl-CoA + CO2 + 2 H+ <=> 2 Oxidized ferredoxin + Pyruvate + CoA (R01196, EC 1.2.7.11). Catalysed by 2-oxoglutarate/2-oxoacid ferredoxin oxidoreductase subunit alpha: MOV08_23440; 2-oxoglutarate/2-oxoacid ferredoxin oxidoreductase subunit beta: MOV08_23435.
(4) Enzyme N6-(dihydrolipoyl)lysine <=> Enzyme N6-(lipoyl)lysine. Enzyme N6-(dihydrolipoyl)lysine + NAD+ <=> Enzyme N6-(lipoyl)lysine + NADH + H+ (R07618, EC 1.8.1.4). Catalysed by dihydrolipoyl dehydrogenase: lpdA.

[Further reactions]
alpha-D-Glucose <=> beta-D-Glucose (R01602, EC 5.1.3.3). Catalysed by aldose 1-epimerase: MOV08_22505.
beta-D-Glucose => beta-D-Glucose 6-phosphate. ATP + beta-D-Glucose <=> ADP + beta-D-Glucose 6-phosphate (R01600, EC 2.7.1.2). Catalysed by glucokinase: MOV08_10800, MOV08_18110, MOV08_29745, MOV08_33915.
alpha-D-Glucose 6-phosphate <=> beta-D-Glucose 6-phosphate (R02739, EC 5.3.1.9). Catalysed by glucose-6-phosphate isomerase: pgi.
alpha-D-Glucose 6-phosphate <=> beta-D-Fructose 6-phosphate (R02740, EC 5.3.1.9). Catalysed by glucose-6-phosphate isomerase: pgi.
D-Fructose 6-phosphate <=> D-Fructose 1,6-bisphosphate. Diphosphate + D-Fructose 6-phosphate <=> Orthophosphate + D-Fructose 1,6-bisphosphate (R00764, EC 2.7.1.90). Catalysed by ATP-dependent phosphofructokinase / diphosphate-dependent phosphofructokinase: MOV08_05695, MOV08_14345, MOV08_29780.
Pyruvate <=> Phosphoenolpyruvate. ATP + Pyruvate + Orthophosphate <=> AMP + Phosphoenolpyruvate + Diphosphate (R00206, EC 2.7.9.1). Catalysed by pyruvate, orthophosphate dikinase: ppdK (MOV08_27895).
Acetyl-CoA => Acetate. ATP + Acetate + CoA <=> ADP + Acetyl-CoA + Orthophosphate (R00229, EC 6.2.1.13). Catalysed by acetate---CoA ligase (ADP-forming): MOV08_24085.
Acetate => Acetyl-CoA. ATP + Acetate + CoA <=> AMP + Diphosphate + Acetyl-CoA (R00235, EC 6.2.1.1). Catalysed by acetyl-CoA synthetase: acs (MOV08_19670).
Acetaldehyde <=> Acetate. Acetaldehyde + NAD+ + H2O <=> Acetate + NADH + H+ (R00710, EC 1.2.1.3). Catalysed by aldehyde dehydrogenase (NAD+): MOV08_00995, MOV08_02785, MOV08_16720, MOV08_19200, MOV08_28745, MOV08_31820.
Acetaldehyde <=> Acetate. Acetaldehyde + NADP+ + H2O <=> Acetate + NADPH + H+ (R00711, EC 1.2.1.-). Catalysed by aldehyde dehydrogenase: MOV08_06465.
Ethanol <=> Acetaldehyde. Ethanol + NADP+ <=> Acetaldehyde + NADPH + H+ (R00746, EC 1.1.1.2). Catalysed by alcohol dehydrogenase (NADP+): MOV08_20065.
Ethanol <=> Acetaldehyde. Ethanol + NAD+ <=> Acetaldehyde + NADH + H+ (R00754, EC 1.1.1.1). Catalysed by S-(hydroxymethyl)glutathione dehydrogenase / alcohol dehydrogenase: MOV08_28875, MOV08_31825; alcohol dehydrogenase, propanol-preferring: MOV08_04740.
D-Glucose => alpha-D-Glucose 6-phosphate. Protein N(pi)-phospho-L-histidine + D-Glucose <=> Protein histidine + alpha-D-Glucose 6-phosphate (R02738, EC 2.7.1.199). Catalysed by sugar PTS system EIIA component: MOV08_34600.
Salicin => Salicin 6-phosphate. Protein N(pi)-phospho-L-histidine + Salicin <=> Protein histidine + Salicin 6-phosphate (R04394, EC 2.7.1.-). Catalysed by sugar PTS system EIIA component: MOV08_34600.
Salicin 6-phosphate => beta-D-Glucose 6-phosphate. Salicin 6-phosphate + H2O <=> Salicyl alcohol + beta-D-Glucose 6-phosphate (R05134, EC 3.2.1.86). Catalysed by 6-phospho-beta-glucosidase: MOV08_27130, MOV08_27660.
Arbutin => Arbutin 6-phosphate. Protein N(pi)-phospho-L-histidine + Arbutin <=> Protein histidine + Arbutin 6-phosphate (R05132, EC 2.7.1.-). Catalysed by sugar PTS system EIIA component: MOV08_34600.
Arbutin 6-phosphate => beta-D-Glucose 6-phosphate. Arbutin 6-phosphate + H2O <=> Hydroquinone + beta-D-Glucose 6-phosphate (R05133, EC 3.2.1.86). Catalysed by 6-phospho-beta-glucosidase: MOV08_27130, MOV08_27660.

Name of this pathway: Glycolysis / Gluconeogenesis - Streptomyces yunnanensis
KEGG pathway syun00010
Class: Metabolism > Carbohydrate metabolism

[Modules complete in this genome]
Glycolysis, core module involving three-carbon compounds (M00002)
Gluconeogenesis, oxaloacetate => fructose-6P (M00003)
Glycolysis (Embden-Meyerhof pathway), glucose => pyruvate (M00001)
Pyruvate oxidation, pyruvate => acetyl-CoA (M00307)
